Severe drought

Organism: Chara braunii
Source: Plant Reactome R-CBA-9928831

Inferred computationally, by protein orthology, from the curated rice pathway; names of forms and residue numbers follow that pathway's proteins.

Parent pathway: Flowering under drought stress

Steps:

Step 1: Translocation of RCN:14-3-3 tetramer
Reaction: RCN:14-3-3 tetramer [cytosol] => RCN:14-3-3 tetramer [nucleoplasm]
Where:
  RCN:14-3-3 tetramer = complex of 2 CBR_g46658, 2 Ghost homologue of RCN1

Participating genes (1): CBR_g46658